RNA processing > ribonuclease activities > RNA-dependent RNase P complex > component RPP25/POP6 or RPP20/POP7
Avicennia marina, MapMan bin assignment (PLAZA 5.0)

Identifier: 16.6.3.6
Parent bin: RNA processing > ribonuclease activities > RNA-dependent RNase P complex

Genes assigned to this bin (6):
MSTRG.1157 MSTRG.22353 MSTRG.25271 MSTRG.12498 MSTRG.24231 MSTRG.17546
